Organism: Shouchella lehensis G1. Proteins placed by automatic annotation (unreviewed entries).

Sub-pathway: S-adenosylmethioninamine from S-adenosyl-L-methionine
Step 1 of 1: adenosylmethionine decarboxylase (EC 4.1.1.50). Genes: speH (BleG1_2697, A0A060LYK3)
  S-adenosyl-L-methionine + H(+) = S-adenosyl 3-(methylsulfanyl)propylamine + CO2 [RHEA:15981]

Pathway: S-adenosylmethioninamine biosynthesis (amine and polyamine biosynthesis) in Shouchella lehensis G1.
